Pathway: Mismatch repair - Paenibacillus roseipurpureus
KEGG pathway proo03430
Organism: Paenibacillus roseipurpureus (Prokaryotes > Bacteria > Bacilli > Paenibacillus)
Projected from a reference pathway through KEGG orthologs, so not all of it need apply to this organism.
Class: Genetic Information Processing > Replication and repair

Genes:
- mutS (MJB10_14255): (GenBank) DNA mismatch repair protein MutS [K03555]
- MJB10_21255: endonuclease MutS2 [K07456]
- pcrA (MJB10_00820): (GenBank) DNA helicase PcrA [K03657; EC 5.6.2.4]
- MJB10_01680: UvrD-helicase domain-containing protein [K03657; EC 5.6.2.4]
- MJB10_02960: UvrD-helicase domain-containing protein [K03657; EC 5.6.2.4]
- helD (MJB10_23115): (GenBank) RNA polymerase recycling motor HelD [K03657; EC 5.6.2.4]
- xseA (MJB10_15615): (GenBank) exodeoxyribonuclease VII large subunit [K03601; EC 3.1.11.6]
- xseB (MJB10_15610): (GenBank) exodeoxyribonuclease VII small subunit [K03602; EC 3.1.11.6]
- recJ (MJB10_07210): (GenBank) single-stranded-DNA-specific exonuclease RecJ [K07462; EC 3.1.-.-]
- ssb (MJB10_26520): (GenBank) single-stranded DNA-binding protein [K03111]
- MJB10_19895: DNA polymerase III subunit alpha [K02337; EC 2.7.7.7]
- MJB10_11510: PolC-type DNA polymerase III [K03763; EC 2.7.7.7]
- dnaN (MJB10_00010): (GenBank) DNA polymerase III subunit beta [K02338; EC 2.7.7.7]
- dnaX (MJB10_25195): (GenBank) DNA polymerase III subunit gamma/tau [K02343; EC 2.7.7.7]
- holA (MJB10_09725): (GenBank) DNA polymerase III subunit delta [K02340; EC 2.7.7.7]
- holB (MJB10_00885): (GenBank) DNA polymerase III subunit delta' [K02341; EC 2.7.7.7]
- ligA (MJB10_00825): (GenBank) NAD-dependent DNA ligase LigA [K01972; EC 6.5.1.2]
